Organism: Physcomitrium patens
Source: MapMan bin assignment (PLAZA 5.0)

Genes assigned to this bin (7):
LOC112278316 Pp3c11_2580 Pp3c10_2470 LOC112293388 Pp3c6_17210 LOC112283366 Pp3c10_2460

MapMan bin: Solute transport > carrier-mediated transport > TOC superfamily > sugar efflux transporter (SWEET)
Identifier: 24.2.6.1
Parent bin: Solute transport > carrier-mediated transport > TOC superfamily
